A KEGG organism pathway
Organism: Tenacibaculum finnmarkense (Prokaryotes > Bacteria > Bacteroidota > Tenacibaculum)
The steps and any description are KEGG's general ones. This genome's genes are matched to them by orthology.
Only part of this genome's gene assignments is listed here.

Reaction sequence 1 (genes listed for only part of it)
(1) Pantothenate => D-4'-Phosphopantothenate. Reaction R03018.
(2) D-4'-Phosphopantothenate => (R)-4'-Phosphopantothenoyl-L-cysteine. CTP + D-4'-Phosphopantothenate + L-Cysteine <=> CMP + Diphosphate + (R)-4'-Phosphopantothenoyl-L-cysteine (R04231, EC 6.3.2.5). Catalysed by phosphopantothenoylcysteine decarboxylase / phosphopantothenate---cysteine ligase: coaBC (PJJ26_07670).
(3) (R)-4'-Phosphopantothenoyl-L-cysteine => Pantetheine 4'-phosphate. (R)-4'-Phosphopantothenoyl-L-cysteine <=> Pantetheine 4'-phosphate + CO2 (R03269, EC 4.1.1.36). Catalysed by phosphopantothenoylcysteine decarboxylase / phosphopantothenate---cysteine ligase: coaBC.
(4) Pantetheine 4'-phosphate <=> Dephospho-CoA. ATP + Pantetheine 4'-phosphate <=> Diphosphate + Dephospho-CoA (R03035, EC 2.7.7.3). Catalysed by pantetheine-phosphate adenylyltransferase: coaD (PJJ26_07240).
(5) Dephospho-CoA => CoA. ATP + Dephospho-CoA <=> ADP + CoA (R00130, EC 2.7.1.24). Catalysed by dephospho-CoA kinase: coaE (PJJ26_04620).

Reaction sequence 2 (genes listed for only part of it)
(1) L-Valine <=> 3-Methyl-2-oxobutanoic acid. Reaction R01214.
(2) 3-Methyl-2-oxobutanoic acid => 2-Dehydropantoate. 5,10-Methylenetetrahydrofolate + 3-Methyl-2-oxobutanoic acid + H2O <=> Tetrahydrofolate + 2-Dehydropantoate (R01226, EC 2.1.2.11). Catalysed by 3-methyl-2-oxobutanoate hydroxymethyltransferase: panB (PJJ26_01875).
(3) 2-Dehydropantoate <=> (R)-Pantoate. Reaction R02472.
(4) New starting compound: L-Aspartate => beta-Alanine. L-Aspartate <=> beta-Alanine + CO2 (R00489, EC 4.1.1.11). Catalysed by aspartate 1-decarboxylase: PJJ26_12295.
(5) (R)-Pantoate + beta-Alanine => Pantothenate. ATP + (R)-Pantoate + beta-Alanine <=> AMP + Diphosphate + Pantothenate (R02473, EC 6.3.2.1). Catalysed by pantoate--beta-alanine ligase: panC (PJJ26_12300).

Further reactions
  3-Aminopropanal => beta-Alanine. 3-Aminopropanal + NAD+ + H2O <=> beta-Alanine + NADH + H+ (R00904, EC 1.2.1.3). Catalysed by aldehyde dehydrogenase (NAD+): PJJ26_01945.
  Pyruvate => (S)-2-Acetolactate. (S)-2-Acetolactate + CO2 <=> 2 Pyruvate (R00226, EC 2.2.1.6). Catalysed by acetolactate synthase I/II/III large subunit: ilvB (PJJ26_05810); acetolactate synthase I/III small subunit: ilvN (PJJ26_05815).
  (S)-2-Acetolactate => (R)-2,3-Dihydroxy-3-methylbutanoate. (R)-2,3-Dihydroxy-3-methylbutanoate + NADP+ <=> (S)-2-Acetolactate + NADPH + H+ (R04439, EC 1.1.1.86). Catalysed by ketol-acid reductoisomerase: ilvC (PJJ26_05820).
  (R)-2,3-Dihydroxy-3-methylbutanoate => 3-Methyl-2-oxobutanoic acid. (R)-2,3-Dihydroxy-3-methylbutanoate <=> 3-Methyl-2-oxobutanoic acid + H2O (R04441, EC 4.2.1.9). Catalysed by dihydroxy-acid dehydratase: ilvD (PJJ26_05805).

The pathway described above: Pantothenate and CoA biosynthesis - Tenacibaculum finnmarkense
KEGG pathway tfi00770
Class: Metabolism > Metabolism of cofactors and vitamins

Modules complete in this genome
  Valine/isoleucine biosynthesis, pyruvate => valine / 2-oxobutanoate => isoleucine (M00019)
  Coenzyme A biosynthesis, pantothenate => CoA (M00120)
